Pyrimidine degradation in Pseudofrankia inefficax EuI1c

Genome GCF_000166135.1 (Actinomycetota); 6 of 7 orthologous groups present.

- SsuD, Pyrimidine monooxygenase RutA (COG2141; EC 1.14.99.46): FRAEUI1C_RS04180 (WP_013422032.1, 290 aa), FRAEUI1C_RS09540 (WP_013423088.1, 336 aa), FRAEUI1C_RS09590 (WP_013423098.1, 377 aa), FRAEUI1C_RS10040 (WP_013423184.1, 381 aa), FRAEUI1C_RS10045 (WP_013423185.1, 405 aa), FRAEUI1C_RS10085 (WP_013423193.1, 363 aa), FRAEUI1C_RS10140 (WP_013423204.1, 341 aa), FRAEUI1C_RS12560 (WP_232425402.1, 320 aa), FRAEUI1C_RS12600 (WP_013423681.1, 367 aa), FRAEUI1C_RS12620 (WP_013423685.1, 292 aa), FRAEUI1C_RS13635 (WP_013423887.1, 304 aa), FRAEUI1C_RS13705 (WP_013423900.1, 296 aa), FRAEUI1C_RS13835 (WP_049807173.1, 339 aa), FRAEUI1C_RS13850 (WP_013423930.1, 300 aa), FRAEUI1C_RS13885 (WP_013423937.1, 331 aa), FRAEUI1C_RS13990 (WP_013423958.1, 294 aa), FRAEUI1C_RS14005 (WP_013423961.1, 327 aa), FRAEUI1C_RS14205 (WP_013424001.1, 303 aa), FRAEUI1C_RS15235 (WP_041259359.1, 300 aa), FRAEUI1C_RS15505 (WP_013424254.1, 408 aa), FRAEUI1C_RS15510 (WP_013424255.1, 403 aa), FRAEUI1C_RS16075 (WP_013424363.1, 293 aa), FRAEUI1C_RS16360 (WP_013424421.1, 325 aa), FRAEUI1C_RS16630 (WP_013424476.1, 291 aa), FRAEUI1C_RS17145 (WP_013424577.1, 332 aa), FRAEUI1C_RS17235 (WP_013424595.1, 440 aa), FRAEUI1C_RS17480 (WP_013424644.1, 322 aa), FRAEUI1C_RS17620 (WP_013424675.1, 286 aa), FRAEUI1C_RS18015 (WP_013424755.1, 346 aa), FRAEUI1C_RS18895 (WP_013424932.1, 453 aa), FRAEUI1C_RS18900 (WP_049807218.1, 386 aa), FRAEUI1C_RS19055 (WP_013424964.1, 326 aa), FRAEUI1C_RS19115 (WP_013424976.1, 327 aa), FRAEUI1C_RS19155 (WP_013424984.1, 323 aa), FRAEUI1C_RS19900 (WP_013425132.1, 298 aa), FRAEUI1C_RS20170 (WP_013425184.1, 308 aa), FRAEUI1C_RS20215 (WP_013425193.1, 321 aa), FRAEUI1C_RS20865 (WP_013425322.1, 361 aa), FRAEUI1C_RS20895 (WP_013425328.1, 327 aa), FRAEUI1C_RS20955 (WP_013425340.1, 358 aa), FRAEUI1C_RS20970 (WP_013425343.1, 378 aa), FRAEUI1C_RS21200 (WP_013425389.1, 339 aa), FRAEUI1C_RS21420 (WP_013425433.1, 355 aa), FRAEUI1C_RS22225 (WP_013425590.1, 295 aa), FRAEUI1C_RS22605 (WP_013425669.1, 460 aa), FRAEUI1C_RS23145 (WP_013425778.1, 294 aa), FRAEUI1C_RS24710 (WP_013426085.1, 396 aa), FRAEUI1C_RS25310 (WP_013426207.1, 323 aa), FRAEUI1C_RS25315 (WP_013426208.1, 338 aa), FRAEUI1C_RS25710 (WP_013426285.1, 350 aa), FRAEUI1C_RS25810 (WP_013426303.1, 338 aa), FRAEUI1C_RS26665 (WP_013426472.1, 320 aa), FRAEUI1C_RS26695 (WP_013426478.1, 301 aa), FRAEUI1C_RS26840 (WP_013426506.1, 284 aa), FRAEUI1C_RS26885 (WP_041261521.1, 319 aa), FRAEUI1C_RS26945 (WP_013426527.1, 306 aa), FRAEUI1C_RS27020 (WP_013426542.1, 337 aa), FRAEUI1C_RS27075 (WP_013426553.1, 334 aa), FRAEUI1C_RS27105 (WP_013426559.1, 371 aa), FRAEUI1C_RS27245 (WP_013426587.1, 328 aa), FRAEUI1C_RS27635 (WP_013426665.1, 307 aa), FRAEUI1C_RS27665 (WP_013426671.1, 342 aa), FRAEUI1C_RS28570 (WP_232425158.1, 328 aa), FRAEUI1C_RS29450 (WP_013427030.1, 351 aa), FRAEUI1C_RS29815 (WP_013427103.1, 298 aa), FRAEUI1C_RS31340 (WP_013427400.1, 307 aa), FRAEUI1C_RS32260 (WP_013427585.1, 316 aa), FRAEUI1C_RS32440 (WP_013427618.1, 325 aa), FRAEUI1C_RS32710 (WP_013427667.1, 295 aa), FRAEUI1C_RS33475 (WP_013427820.1, 307 aa), FRAEUI1C_RS33490 (WP_013427823.1, 292 aa), FRAEUI1C_RS33565 (WP_232425216.1, 366 aa), FRAEUI1C_RS34650 (WP_013428061.1, 350 aa), FRAEUI1C_RS34665 (WP_013428064.1, 288 aa), FRAEUI1C_RS35340 (WP_041262210.1, 300 aa), FRAEUI1C_RS36275 (WP_013424029.1, 301 aa), FRAEUI1C_RS41630 (WP_041259268.1, 340 aa)
- PncA, Ureidoacrylate amidohydrolase (COG1335; EC 3.5.1.110): FRAEUI1C_RS02640 (WP_013421734.1, 249 aa), FRAEUI1C_RS02855 (WP_013421773.1, 186 aa), FRAEUI1C_RS11505 (WP_013423472.1, 207 aa), FRAEUI1C_RS15290 (WP_198318756.1, 214 aa), FRAEUI1C_RS17455 (WP_013424639.1, 233 aa), FRAEUI1C_RS17560 (WP_013424660.1, 217 aa), FRAEUI1C_RS19095 (WP_013424972.1, 186 aa), FRAEUI1C_RS24705 (WP_013426084.1, 263 aa), FRAEUI1C_RS27405 (WP_013426619.1, 211 aa)
- RidA, Enamine deaminase RidA (COG0251; EC 3.5.99.10): FRAEUI1C_RS01715 (WP_013421550.1, 159 aa), FRAEUI1C_RS06225 (WP_013422437.1, 145 aa), FRAEUI1C_RS15925 (WP_013424332.1, 141 aa), FRAEUI1C_RS27995 (WP_013426735.1, 135 aa)
- NfnB, Malonic semialdehyde reductase (COG0778; EC 1.1.1.298): FRAEUI1C_RS06915 (WP_013422573.1, 217 aa), FRAEUI1C_RS12280 (WP_063747984.1, 250 aa), FRAEUI1C_RS12940 (WP_013423748.1, 227 aa), FRAEUI1C_RS16890 (WP_013424526.1, 207 aa), FRAEUI1C_RS25645 (WP_013426274.1, 223 aa), FRAEUI1C_RS30170 (WP_041261771.1, 438 aa)
- YdfG, 3-hydroxy acid dehydrogenase (COG4221; 1.1.1.298;EC 1.1.1.381): FRAEUI1C_RS03185 (WP_049807095.1, 263 aa), FRAEUI1C_RS06485 (WP_013422486.1, 257 aa), FRAEUI1C_RS13310 (WP_013423822.1, 244 aa), FRAEUI1C_RS14040 (WP_013423968.1, 254 aa), FRAEUI1C_RS16570 (WP_013424463.1, 241 aa), FRAEUI1C_RS16910 (WP_013424530.1, 280 aa), FRAEUI1C_RS16965 (WP_013424541.1, 279 aa), FRAEUI1C_RS20770 (WP_013425303.1, 291 aa), FRAEUI1C_RS21450 (WP_013425439.1, 256 aa), FRAEUI1C_RS21510 (WP_013425451.1, 254 aa), FRAEUI1C_RS21805 (WP_041259600.1, 263 aa), FRAEUI1C_RS22285 (WP_013425601.1, 277 aa), FRAEUI1C_RS26280 (WP_013426395.1, 260 aa), FRAEUI1C_RS26975 (WP_013426533.1, 244 aa), FRAEUI1C_RS27000 (WP_013426538.1, 257 aa), FRAEUI1C_RS27590 (WP_013426656.1, 277 aa), FRAEUI1C_RS28555 (WP_013426847.1, 276 aa), FRAEUI1C_RS28635 (WP_232425159.1, 249 aa), FRAEUI1C_RS33075 (WP_013427739.1, 262 aa)
- RutF, NADH-flavin reductase (COG1853; EC 1.5.1.42): FRAEUI1C_RS10090 (WP_013423194.1, 173 aa), FRAEUI1C_RS22620 (WP_198318619.1, 172 aa), FRAEUI1C_RS25245 (WP_013426194.1, 413 aa), FRAEUI1C_RS27095 (WP_013426557.1, 186 aa), FRAEUI1C_RS27910 (WP_013426718.1, 177 aa), FRAEUI1C_RS35170 (WP_013428164.1, 190 aa)
Not found in this genome: UraA (COG2233)
